Tetrahydrofolate biosynthesis in Serinibacter arcticus

Class: Cofactor biosynthesis. Proteins placed by automatic annotation (unreviewed entries).

Other members. Genes: C8046_05985 (A0A2U1ZTG5), SERN_0339 (A0A4Z1E9G9)
